# ABC transporters - Anseongella ginsenosidimutans
KEGG pathway agd02010
Organism: Anseongella ginsenosidimutans (Prokaryotes > Bacteria > Bacteroidota > Anseongella)
Derived from the reference map by orthology, which does not show that the pathway is active here.
Class: Environmental Information Processing > Membrane transport

## Interactions and regulation (reference wiring, genes placed by orthology)
* Orthophosphate is linked to the complex of FRZ59_15795 [pstB]/FRZ59_07685 [pstB] + pstA + pstC + FRZ59_15780 [pstS]/FRZ59_07670 [pstS] (relation type not given).
* Lipopolysaccharide is linked to the complex of FRZ59_01815 [wzt] + FRZ59_01820 [wzm] (relation type not given).
* Molybdate is linked to the complex of FRZ59_12840 [modF] + modB + modA (relation type not given).
* Lipoprotein is linked to FRZ59_03575 [lolC_E_F]/FRZ59_12835 [lolC_E_F] (relation type not given).
* Lipopolysaccharide is linked to the complex of lptB + FRZ59_13820 [lptG] + FRZ59_01170 [lptF] (relation type not given).
* Heme is linked to the complex of FRZ59_11175 [ccmB] + FRZ59_11180 [ccmC] (relation type not given).
* L-Valine/L-Leucine/L-Isoleucine is linked to FRZ59_05830 [livK] (relation type not given).
* Phospholipid is linked to the complex of FRZ59_14210 [mlaF]/FRZ59_17100 [mlaF] + FRZ59_14205 [mlaE]/FRZ59_17095 [mlaE] + FRZ59_14215 [mlaD]/FRZ59_15985 [mlaD] (relation type not given).
* myo-Inositol is linked to the complex of FRZ59_15160 [inositol transport system ATP-binding protein] + FRZ59_15155 [inositol transport system permease protein] + FRZ59_15150 [inositol transport system substrate-binding protein] (relation type not given).

## Genes
* modA (FRZ59_07760): molybdate ABC transporter substrate-binding protein [K02020]
* modB (FRZ59_07755): molybdate ABC transporter permease subunit [K02018]
* FRZ59_12840: ATP-binding cassette domain-containing protein [K05776]
* FRZ59_14215: MCE family protein [K02067]
* FRZ59_15985: MCE family protein [K02067]
* FRZ59_14205: ABC transporter permease [K02066]
* FRZ59_17095: ABC transporter permease [K02066]
* FRZ59_14210: ATP-binding cassette domain-containing protein [K02065]
* FRZ59_17100: ABC transporter ATP-binding protein [K02065]
* FRZ59_15150: sugar ABC transporter substrate-binding protein [K17213]
* FRZ59_15155: ABC transporter permease [K17214]
* FRZ59_15160: sugar ABC transporter ATP-binding protein [K17215]
* FRZ59_15780: phosphate ABC transporter substrate-binding protein [K02040]
* FRZ59_07670: PstS family phosphate ABC transporter substrate-binding protein [K02040]
* pstC (FRZ59_15785): phosphate ABC transporter permease subunit PstC [K02037]
* pstC (FRZ59_07675): phosphate ABC transporter permease subunit PstC [K02037]
* pstA (FRZ59_15790): phosphate ABC transporter permease PstA [K02038]
* pstA (FRZ59_07680): phosphate ABC transporter permease PstA [K02038]
* FRZ59_15795: phosphate ABC transporter ATP-binding protein [K02036; EC 7.3.2.1]
* FRZ59_07685: phosphate ABC transporter ATP-binding protein [K02036; EC 7.3.2.1]
* FRZ59_05830: ABC transporter substrate-binding protein [K01999]
* FRZ59_01820: ABC transporter permease [K09690]
* FRZ59_01815: ABC transporter ATP-binding protein [K09691; EC 7.5.2.14]
* FRZ59_04910: hypothetical protein [K20461]
* FRZ59_04905: ABC transporter ATP-binding protein [K20459]
* FRZ59_03575: ABC transporter permease [K09808]
* FRZ59_12835: ABC transporter permease [K09808]
* FRZ59_11180: ABC transporter permease [K02195]
* FRZ59_11175: ABC transporter permease [K02194]
* FRZ59_01170: YjgP/YjgQ family permease [K07091]
* FRZ59_13820: YjgP/YjgQ family permease [K11720]
* lptB (FRZ59_00180): LPS export ABC transporter ATP-binding protein [K06861; EC 7.5.2.5]
* FRZ59_09780: FtsX-like permease family protein [K09811]
* FRZ59_11860: ATP-binding cassette domain-containing protein [K09812]
* FRZ59_06385: ABC transporter ATP-binding protein [K11085; EC 7.5.2.6]
* FRZ59_13085: ABC transporter ATP-binding protein [K18889]
* FRZ59_17610: ABC transporter ATP-binding protein [K18890]
* FRZ59_02665: peptidase domain-containing ABC transporter [K20344]
